Pathway: Epithelial cell signaling in Helicobacter pylori infection - Pan paniscus (bonobo)
KEGG pathway pps05120
Organism: Pan paniscus (bonobo) (Eukaryotes > Animals > Mammals > Primates)
Genes are placed on KEGG's reference pathway by orthology. The organism may not use every step.
Class: Human Diseases > Infectious disease: bacterial

Two major virulence factors of H. pylori are the vacuolating cytotoxin (VacA) and the cag type-IV secretion system (T4SS) and its translocated effector protein, cytotoxin-associated antigen A (CagA). VacA binds to lipid rafts and glycosylphosphatidylinositol-anchored proteins (GPI-APs) of the target cell membrane. After insertion into the plasma membrane, VacA channels are endocytosed and eventually reach late endosomal compartments, increasing their permeability to anions with enhancement of the electrogenic vacuolar ATPase (v-ATPase) proton pump. In the presence of weak bases, osmotically active acidotropic ions will accumulate in the endosomes. This leads to water influx and vesicle swelling, an essential step in vacuole formation. In addition, it is reported that the VacA cleavage product binds to the tyrosine phosphatase receptor zeta (Ptprz) on epithelial cells and the induced signaling leads to the phosphorylation of the G protein-coupled receptor kinase-interactor 1 (Git1) and induces ulcerogenesis in mice. The other virulence factor cag T4SS mediates the translocation of the effector protein CagA, which is subsequently phosphorylated by a Src kinase. Phosphorylated CagA interacts with the protein tyrosine phosphatase SHP-2, thus stimulating its phosphatase activity. Activated SHP-2 is able to induce MAPK signalling through Ras/Raf-dependent and -independent mechanisms. Deregulation of this pathway by CagA may lead to abnormal proliferation and movement of gastric epithelial cells.

## Interactions and regulation (reference wiring, genes placed by orthology)
- Key: -> activation, -| inhibition, => induced expression, =| repressed expression, --- binding, -+- dissociation, ..> indirect effect, -/- lost interaction, ... state change.
- F11R group (F11R, JAM2, JAM3, IGSF5) --- TJP1
- ADAM17 -> HBEGF
- HBEGF -> EGFR
- CXCL8 -> CXCR1/CXCR2
- CXCR1/CXCR2 ..> ADAM10
- ADAM10 -> HBEGF
- CSK -| SRC/LYN
- PAK1 -> MAP3K14
- PAK1 ..> MAP2K4 (phosphorylation)
- MAP3K14 -> the complex of CHUK + IKBKG/117977645 [IKBKG] + IKBKB (phosphorylation)
- MAP2K4 -> MAPK8/MAPK10/MAPK9 (phosphorylation)
- MAPK8/MAPK10/MAPK9 -> JUN
- JUN => CXCL8; CXCL3/100976904 [CXCL1_2_3]
- CHUK phosphorylates NFKBIA
- NFKBIA -+- NFKB1/RELA
- NFKB1/RELA => CCL5; CXCL3/100976904 [CXCL1_2_3]; CXCL8
- IKBKB phosphorylates NFKBIA
- MAPK11 group (MAPK11, MAPK12, MAPK13, MAPK14) => CXCL8; CXCL3/100976904 [CXCL1_2_3]
- PTPRZ1 ..> GIT1 (phosphorylation)
- NOD1 ..> NFKB1/RELA
- ATP6V1H group (ATP6V1H, ATP6V1A, ATP6V0D1, ATP6V0D2, ATP6V1B1, ATP6V1B2, ATP6V1C1, ATP6V1C2, ATP6V1D, ATP6V1E2, ATP6V1E1, ATP6V1F, ATP6V1G1, ATP6V1G2, ATP6V1G3, ATP6V0E2, ATP6V0E1, ATP6V0A4, ATP6V0A2, ATP6V0A1, TCIRG1, ATP6V0C, ATP6V0B, ATP6AP1, 100990258 [ATPeV1F], 117975445 [ATPeV1F], 103784742 [ATPeV0C]) is linked to H+ (relation type not given)

## Genes
- PLCG1 (100995010): 1-phosphatidylinositol 4,5-bisphosphate phosphodiesterase gamma-1 isoform X3 [K01116; EC 3.1.4.11]
- ATP6V1H (100971939): V-type H+-transporting ATPase subunit H [K02144]
- ATP6V1A (100980582): V-type H+-transporting ATPase subunit A [K02145; EC 7.1.2.2]
- ATP6V0D1 (100983729): V-type H+-transporting ATPase subunit d [K02146]
- ATP6V0D2 (100993259): V-type H+-transporting ATPase subunit d [K02146]
- ATP6V1B1 (100976103): V-type proton ATPase subunit B, kidney isoform [K02147]
- ATP6V1B2 (100986037): V-type proton ATPase subunit B, brain isoform [K02147]
- ATP6V1C1 (100979388): V-type H+-transporting ATPase subunit C [K02148]
- ATP6V1C2 (100995236): V-type H+-transporting ATPase subunit C [K02148]
- ATP6V1D (100971389): V-type H+-transporting ATPase subunit D [K02149]
- ATP6V1E2 (100978055): V-type H+-transporting ATPase subunit E [K02150]
- ATP6V1E1 (100988766): V-type H+-transporting ATPase subunit E [K02150]
- 100990258: V-type H+-transporting ATPase subunit F [K02151]
- ATP6V1F (100991812): V-type H+-transporting ATPase subunit F [K02151]
- 117975445: V-type H+-transporting ATPase subunit F [K02151]
- ATP6V1G1 (100975439): V-type H+-transporting ATPase subunit G [K02152]
- ATP6V1G2 (100980405): V-type H+-transporting ATPase subunit G [K02152]
- ATP6V1G3 (100990654): V-type H+-transporting ATPase subunit G [K02152]
- ATP6V0E2 (100975986): V-type H+-transporting ATPase subunit e [K02153]
- ATP6V0E1 (100980956): V-type H+-transporting ATPase subunit e [K02153]
- ATP6V0A4 (100971999): V-type proton ATPase 116 kDa subunit a 4 [K02154]
- ATP6V0A2 (100974286): V-type proton ATPase 116 kDa subunit a 2 [K02154]
- ATP6V0A1 (100990028): V-type proton ATPase 116 kDa subunit a 1 isoform X3 [K02154]
- TCIRG1 (100995029): V-type proton ATPase 116 kDa subunit a 3 isoform X3 [K02154]
- ATP6V0C (100973676): V-type H+-transporting ATPase 16kDa proteolipid subunit [K02155]
- 103784742: V-type H+-transporting ATPase 16kDa proteolipid subunit [K02155]
- CASP3 (100974934): caspase-3 isoform X1 [K02187; EC 3.4.22.56]
- NFKB1 (100979341): nuclear factor NF-kappa-B p105 subunit isoform X1 [K02580]
- ATP6V0B (100980840): V-type H+-transporting ATPase 21kDa proteolipid subunit [K03661]
- ATP6AP1 (100983118): V-type proton ATPase subunit S1 [K03662]
- CXCR1 (100979257): C-X-C chemokine receptor type 1 [K04175]
- EGFR (100974885): epidermal growth factor receptor isoform X1 [K04361; EC 2.7.10.1]
- RAC1 (100976112): ras-related C3 botulinum toxin substrate 1 isoform X2 [K04392]
- 100989777: ras-related C3 botulinum toxin substrate 1 [K04392]
- CDC42 (100990246): cell division control protein 42 homolog isoform X3 [K04393]
- 100993131: cell division control protein 42 homolog [K04393]
- PAK1 (100973579): serine/threonine-protein kinase PAK 1 isoform X2 [K04409; EC 2.7.11.1]
- MAP2K4 (100991495): dual specificity mitogen-activated protein kinase kinase 4 isoform X1 [K04430; EC 2.7.12.2]
- MAPK8 (100982480): mitogen-activated protein kinase 8 isoform X1 [K04440; EC 2.7.11.24]
- MAPK10 (100984173): mitogen-activated protein kinase 10 isoform X5 [K04440; EC 2.7.11.24]
- MAPK9 (100990080): mitogen-activated protein kinase 9 isoform X1 [K04440; EC 2.7.11.24]
- MAPK11 (100980937): mitogen-activated protein kinase 11 isoform X1 [K04441; EC 2.7.11.24]
- MAPK12 (100981268): mitogen-activated protein kinase 12 isoform X1 [K04441; EC 2.7.11.24]
- MAPK13 (100982544): mitogen-activated protein kinase 13 isoform X4 [K04441; EC 2.7.11.24]
- MAPK14 (100983649): mitogen-activated protein kinase 14 isoform X4 [K04441; EC 2.7.11.24]
- JUN (100980908): transcription factor Jun [K04448]
- MAP3K14 (100984930): mitogen-activated protein kinase kinase kinase 14 isoform X2 [K04466; EC 2.7.11.25]
- CHUK (100995228): inhibitor of nuclear factor kappa-B kinase subunit alpha isoform X1 [K04467; EC 2.7.11.10]
- NFKBIA (100972867): NF-kappa-B inhibitor alpha [K04734]
- RELA (100988429): transcription factor p65 isoform X1 [K04735]
- CXCR2 (100978269): C-X-C chemokine receptor type 2 [K05050]
- MET (100991777): hepatocyte growth factor receptor isoform X1 [K05099; EC 2.7.10.1]
- CXCL3 (100975544): C-X-C motif chemokine 3 [K05505]
- 100976904: growth-regulated alpha protein [K05505]
- TJP1 (100986510): tight junction protein ZO-1 isoform X1 [K05701]
- SRC (100986423): proto-oncogene tyrosine-protein kinase Src isoform X1 [K05704; EC 2.7.10.2]
- CSK (100975065): tyrosine-protein kinase CSK [K05728; EC 2.7.10.4]
- GIT1 (100977211): ARF GTPase-activating protein GIT1 isoform X1 [K05737]
- LYN (100996017): tyrosine-protein kinase Lyn isoform X1 [K05854; EC 2.7.10.2]
- PLCG2 (100984694): 1-phosphatidylinositol 4,5-bisphosphate phosphodiesterase gamma-2 isoform X1 [K05859; EC 3.1.4.11]
- ADAM17 (100988650): disintegrin and metalloproteinase domain-containing protein 17 isoform X1 [K06059; EC 3.4.24.86]
- F11R (100985293): junctional adhesion molecule A isoform X1 [K06089]
- ADAM10 (100979438): disintegrin and metalloproteinase domain-containing protein 10 [K06704; EC 3.4.24.81]
- JAM2 (100968362): junctional adhesion molecule B [K06735]
- JAM3 (100982769): junctional adhesion molecule C [K06785]
- IGSF5 (100992001): LOW QUALITY PROTEIN: immunoglobulin superfamily member 5 [K06786]
- IKBKB (100989390): inhibitor of nuclear factor kappa-B kinase subunit beta isoform X1 [K07209; EC 2.7.11.10]
- IKBKG (100987483): NF-kappa-B essential modulator isoform X1 [K07210]
- 117977645: NF-kappa-B essential modulator-like isoform X1 [K07210]
- 100967833: LOW QUALITY PROTEIN: tyrosine-protein phosphatase non-receptor type 11-like [K07293; EC 3.1.3.48]
- PTPN11 (100970556): tyrosine-protein phosphatase non-receptor type 11 isoform X1 [K07293; EC 3.1.3.48]
- PTPRZ1 (100984608): receptor-type tyrosine-protein phosphatase zeta isoform X1 [K08114; EC 3.1.3.48]
- HBEGF (100977885): proheparin-binding EGF-like growth factor [K08523]
- NOD1 (100983417): nucleotide-binding oligomerization domain-containing protein 1 isoform X3 [K08727]
- CXCL8 (100978369): interleukin-8 [K10030]
- CCL5 (100968258): C-C motif chemokine 5 isoform X1 [K12499]
